Tetrahydrofolate interconversion in Phytopseudomonas straminea

Class: One-carbon metabolism. Proteins placed by automatic annotation (unreviewed entries).

Member: glycine hydroxymethyltransferase (EC 2.1.2.1). Genes: glyA (SAMN05216372_10123, A0A1I1R9Y6), glyA (SAMN05216372_11523, A0A1I1ZHQ1)
  (6R)-5,10-methylene-5,6,7,8-tetrahydrofolate + glycine + H2O = (6S)-5,6,7,8-tetrahydrofolate + L-serine [RHEA:15481]
Member: methylenetetrahydrofolate reductase (NADH) (EC 1.5.1.54); methylenetetrahydrofolate reductase [NAD(P)H] (EC 1.5.1.20). Genes: SAMN05216372_101416 (A0A1I1RZD8)
  (6S)-5-methyl-5,6,7,8-tetrahydrofolate + NAD(+) = (6R)-5,10-methylene-5,6,7,8-tetrahydrofolate + NADH + H(+) [RHEA:19821]
Member: methenyltetrahydrofolate cyclohydrolase (EC 3.5.4.9); methylenetetrahydrofolate dehydrogenase (NADP(+)) (EC 1.5.1.5). Genes: folD (SAMN05216372_105418, A0A1I1WDE4)
  (6R)-5,10-methenyltetrahydrofolate + H2O = (6R)-10-formyltetrahydrofolate + H(+) [RHEA:23700]
  (6R)-5,10-methylene-5,6,7,8-tetrahydrofolate + NADP(+) = (6R)-5,10-methenyltetrahydrofolate + NADPH [RHEA:22812]
